One subsystem of Path2Models BMID000000140447, a genome-scale metabolic model of Photorhabdus asymbiotica subsp. asymbiotica (strain ATCC 43949 / 3105-77): 31 reactions and 43 genes.
The model assigns no subsystems; reactions are grouped by the KEGG pathway of their KEGG reaction, so a group may be only a fragment of its pathway. Arrows are two-way because the pipeline did not curate directions.

1. L-serine hydro-lyase [adding 1-C-(indol-3-yl)glycerol 3-phosphate; L-tryptophan and glyceraldehyde-3-phosphate-forming], EC 4.2.1.20
   H2O + D-glyceraldehyde 3-phosphate + L-tryptophan zwitterion ⇌ L-serine + (1S,2R)-1-C-(indol-3-yl)glycerol 3-phosphate(2-)  (intracellular)
   Genes: PAU_02050 or PAU_02051 or MetaCyc_GJQ0_2123_MONOMER or MetaCyc_GJQ0_2124_MONOMER
   KEGG R02722

2. (1S,2R)-1-C-(indol-3-yl)glycerol 3-phosphate D-glyceraldehyde-3-phosphate-lyase, EC 4.1.2.8, 4.2.1.20
   indole + D-glyceraldehyde 3-phosphate ⇌ (1S,2R)-1-C-(indol-3-yl)glycerol 3-phosphate(2-)  (intracellular)
   Genes: PAU_02050 or MetaCyc_GJQ0_2123_MONOMER
   KEGG R02340

3. 1-(2-Carboxyphenylamino)-1-deoxy-D-ribulose-5-phosphate carboxy-lyase(cyclizing), EC 4.1.1.48
   H(+) + 1-(2-carboxylatophenylamino)-1-deoxy-D-ribulose 5-phosphate(3-) ⇌ CO(2) + H2O + (1S,2R)-1-C-(indol-3-yl)glycerol 3-phosphate(2-)  (intracellular)
   Genes: PAU_02052 or MetaCyc_GJQ0_2125_MONOMER
   KEGG R03508

4. prephenate hydro-lyase (decarboxylating; phenylpyruvate-forming), EC 1.3.1.12, 4.2.1.51, 4.2.1.91
   H(+) + prephenate ⇌ CO(2) + H2O + keto-phenylpyruvate  (intracellular)
   Genes: PAU_03195 or MetaCyc_GJQ0_3305_MONOMER
   KEGG R01373

5. L-arogenate hydro-lyase (decarboxylating; L-phenylalanine-forming), EC 4.2.1.51, 4.2.1.91
   H(+) + L-arogenate(1-) ⇌ CO(2) + H2O + L-phenylalanine  (intracellular)
   Genes: PAU_03195
   KEGG R00691

6. Prephenate:NAD+ oxidoreductase(decarboxylating), EC 1.3.1.12, 1.3.1.43, 1.3.1.52
   prephenate + NAD(+) ⇌ NADH(2-) + CO(2) + 3-(4-hydroxyphenyl)pyruvate  (intracellular)
   Genes: PAU_01185 or PAU_03198 or MetaCyc_GJQ0_3308_MONOMER
   KEGG R01728

7. L-tyrosine:2-oxoglutarate aminotransferase, EC 2.6.1.1, 2.6.1.5, 2.6.1.57, 2.6.1.9
   2-oxoglutarate + L-tyrosine zwitterion ⇌ 3-(4-hydroxyphenyl)pyruvate + L-glutamate  (intracellular)
   Genes: PAU_02766 or PAU_02875 or PAU_03911 or MetaCyc_GJQ0_4037_MONOMER
   KEGG R00734

8. Prephenate:NADP+ oxidoreductase(decarboxylating), EC 1.3.1.13, 1.3.1.43
   CO(2) + 3-(4-hydroxyphenyl)pyruvate + NADPH ⇌ NADP(+) + prephenate  (intracellular)
   Genes: PAU_01185 or PAU_03198 or MetaCyc_GJQ0_3308_MONOMER
   KEGG R01730

9. Shikimate:NADP+ 3-oxidoreductase, EC 1.1.1.25, 1.1.1.282
   H(+) + NADPH + 3-Dehydroshikimate ⇌ NADP(+) + shikimate  (intracellular)
   Genes: PAU_04173 or MetaCyc_GJQ0_4318_MONOMER
   KEGG R02413

10. ATP:shikimate 3-phosphotransferase, EC 2.7.1.71
   H(+) + 3-phosphoshikimate + ADP ⇌ ATP + shikimate  (intracellular)
   Genes: PAU_00072 or PAU_03216 or MetaCyc_GJQ0_3332_MONOMER or MetaCyc_GJQ0_77_MONOMER
   KEGG R02412

11. Shikimate:pyrroloquinoline-quinone 3-oxidoreductase, EC 1.1.5.8, 1.1.99.25
   3-Dehydroshikimate + pyrroloquinoline quinol(3-) ⇌ pyrroloquinoline quinone + shikimate  (intracellular)
   Genes: PAU_04173
   KEGG R02415

12. shikimate:NAD+ 3-oxidoreductase, EC 1.1.1.-, 1.1.1.25, 1.1.1.282
   H(+) + NADH(2-) + 3-Dehydroshikimate ⇌ shikimate + NAD(+)  (intracellular)
   Genes: PAU_04173
   KEGG R06847

13. L-phenylalanine:NAD+ oxidoreductase (deaminating), EC 1.4.1.20, 1.4.1.9
   H2O + NAD(+) + L-phenylalanine ⇌ H(+) + NADH(2-) + NH4(+) + keto-phenylpyruvate  (intracellular)
   Genes: PAU_02766 or PAU_02875 or PAU_03911
   KEGG R00688

14. chorismate pyruvate-lyase (amino-accepting; anthranilate-forming), EC 4.1.3.27
   H(+) + anthranilate + H2O + pyruvate ⇌ NH4(+) + chorismate(2-)  (intracellular)
   Genes: PAU_02054 or PAU_02055
   KEGG R00985

15. 5-O-(1-Carboxyvinyl)-3-phosphoshikimate phosphate-lyase (chorismate-forming), EC 4.2.3.5
   chorismate(2-) + phosphate ⇌ 5-O-(1-carboxylatovinyl)-3-phosphonatoshikimate  (intracellular)
   Genes: PAU_01427 or MetaCyc_GJQ0_1490_MONOMER
   KEGG R01714

16. Phosphoenolpyruvate:3-phosphoshikimate 5-O-(1-carboxyvinyl)-transferase, EC 2.5.1.19
   3-phosphoshikimate + phosphoenolpyruvate ⇌ 5-O-(1-carboxylatovinyl)-3-phosphonatoshikimate + phosphate  (intracellular)
   Genes: PAU_02830 or MetaCyc_GJQ0_2910_MONOMER
   KEGG R03460

17. Chorismate pyruvate-lyase (amino-accepting), EC 4.1.3.27
   H(+) + anthranilate + pyruvate + L-glutamate ⇌ chorismate(2-) + L-glutamine zwitterion  (intracellular)
   Genes: PAU_02054 or PAU_02055 or MetaCyc_GJQ0_2128_MONOMER
   KEGG R00986

18. Chorismate pyruvatemutase, EC 5.4.99.5
   chorismate(2-) ⇌ prephenate  (intracellular)
   Genes: PAU_03195 or PAU_03198 or MetaCyc_GJQ0_3308_MONOMER
   KEGG R01715

19. L-arogenate:2-oxoglutarate aminotransferase, EC 2.6.1.57, 2.6.1.78
   oxaloacetate + L-arogenate(1-) ⇌ L-aspartate(1-) + prephenate  (intracellular)
   Genes: PAU_03911
   KEGG R01731

20. L-arogenate:2-oxoglutarate aminotransferase, EC 2.6.1.79
   2-oxoglutarate + L-arogenate(1-) ⇌ prephenate + L-glutamate  (intracellular)
   Genes: PAU_03911
   KEGG R07276

21. L-Phenylalanine:2-oxoglutarate aminotransferase, EC 2.6.1.1, 2.6.1.24, 2.6.1.42, 2.6.1.5, 2.6.1.57, 2.6.1.58, 2.6.1.60, 2.6.1.7, 2.6.1.9
   2-oxoglutarate + L-phenylalanine ⇌ keto-phenylpyruvate + L-glutamate  (intracellular)
   Genes: PAU_03911 or PAU_02875 or PAU_02766 or MetaCyc_GJQ0_2848_MONOMER
   KEGG R00694

22. L-Phenylalanine:oxygen oxidoreductase (deaminating), EC 1.4.3.2
   H2O + dioxygen + L-phenylalanine ⇌ NH4(+) + keto-phenylpyruvate + hydrogen peroxide  (intracellular)
   Genes: PAU_02766 or PAU_02875 or PAU_03911
   KEGG R00689

23. L-Tyrosine:oxygen oxidoreductase (deaminating), EC 1.4.3.2
   H(+) + H2O + dioxygen + L-tyrosine zwitterion ⇌ H(+) + NH4(+) + 3-(4-hydroxyphenyl)pyruvate + hydrogen peroxide  (intracellular)
   Genes: PAU_02766 or PAU_02875 or PAU_03911
   KEGG R00729

24. L-tyrosine:pyruvate aminotransferase, EC 2.6.1.58
   pyruvate + L-tyrosine zwitterion ⇌ 3-(4-hydroxyphenyl)pyruvate + L-alanine zwitterion  (intracellular)
   Genes: PAU_02766 or PAU_02875 or PAU_03911
   KEGG R09254

25. L-phenylalanine:pyruvate aminotransferase, EC 2.6.1.58
   pyruvate + L-phenylalanine ⇌ keto-phenylpyruvate + L-alanine zwitterion  (intracellular)
   Genes: PAU_02766 or PAU_02875 or PAU_03911
   KEGG R00692

26. L-serine hydro-lyase (adding indole; L-tryptophan-forming), EC 4.2.1.122, 4.2.1.20
   H2O + L-tryptophan zwitterion ⇌ indole + L-serine  (intracellular)
   Genes: PAU_02051 or PAU_02050 or MetaCyc_GJQ0_2124_MONOMER
   KEGG R00674

27. Phosphoenolpyruvate:D-erythrose-4-phosphate C-(1-carboxyvinyl)transferase (phosphate hydrolysing, 2-carboxy-2-oxoethyl-forming), EC 2.5.1.54, 4.1.2.15
   H2O + D-erythrose 4-phosphate(2-) + phosphoenolpyruvate ⇌ 7-phospho-2-dehydro-3-deoxy-D-arabino-heptonate + phosphate  (intracellular)
   Genes: PAU_01900 or PAU_02951 or PAU_03199 or MetaCyc_GJQ0_1969_MONOMER or MetaCyc_GJQ0_3032_MONOMER or MetaCyc_GJQ0_3309_MONOMER
   KEGG R01826

28. 2-Dehydro-3-deoxy-D-arabino-heptonate 7-phosphate phosphate-lyase (cyclyzing), EC 4.2.3.4, 4.6.1.3
   (-)-3-dehydroquinate + phosphate ⇌ 7-phospho-2-dehydro-3-deoxy-D-arabino-heptonate  (intracellular)
   Genes: PAU_00071 or MetaCyc_GJQ0_76_MONOMER
   KEGG R03083

29. N-(5-Phospho-D-ribosyl)anthranilate:pyrophosphate phosphoribosyl-transferase, EC 2.4.2.18
   anthranilate + 5-phosphoribosyl diphosphate ⇌ diphosphate(3-) + N-(5-phosphonato-beta-D-ribosyl)anthranilate  (intracellular)
   Genes: PAU_02053 or MetaCyc_GJQ0_2127_MONOMER or MetaCyc_GJQ0_2126_MONOMER
   KEGG R01073

30. N-(5-Phospho-beta-D-ribosyl)anthranilate ketol-isomerase, EC 5.3.1.24
   N-(5-phosphonato-beta-D-ribosyl)anthranilate ⇌ 1-(2-carboxylatophenylamino)-1-deoxy-D-ribulose 5-phosphate(3-)  (intracellular)
   Genes: PAU_00739 or PAU_02052 or MetaCyc_GJQ0_2125_MONOMER
   KEGG R03509

31. 3-Dehydroquinate hydro-lyase, EC 4.2.1.10
   H2O + 3-Dehydroshikimate ⇌ (-)-3-dehydroquinate  (intracellular)
   Genes: PAU_03705 or MetaCyc_GJQ0_3827_MONOMER
   KEGG R03084

Genes: PAU_02050, PAU_02051, MetaCyc_GJQ0_2123_MONOMER, MetaCyc_GJQ0_2124_MONOMER, PAU_02766, PAU_02875, PAU_03911, MetaCyc_GJQ0_4037_MONOMER, MetaCyc_GJQ0_2848_MONOMER, PAU_01900, PAU_02951, PAU_03199, MetaCyc_GJQ0_1969_MONOMER, MetaCyc_GJQ0_3032_MONOMER, MetaCyc_GJQ0_3309_MONOMER, PAU_01427, MetaCyc_GJQ0_1490_MONOMER, PAU_02052, MetaCyc_GJQ0_2125_MONOMER, PAU_00739, PAU_02053, MetaCyc_GJQ0_2127_MONOMER, MetaCyc_GJQ0_2126_MONOMER, PAU_02054, PAU_02055, MetaCyc_GJQ0_2128_MONOMER, PAU_03195, PAU_03198, MetaCyc_GJQ0_3308_MONOMER, MetaCyc_GJQ0_3305_MONOMER, PAU_01185, PAU_02830, MetaCyc_GJQ0_2910_MONOMER, PAU_00072, PAU_03216, MetaCyc_GJQ0_3332_MONOMER, MetaCyc_GJQ0_77_MONOMER, PAU_04173, MetaCyc_GJQ0_4318_MONOMER, PAU_03705, MetaCyc_GJQ0_3827_MONOMER, PAU_00071, MetaCyc_GJQ0_76_MONOMER

Subsystem: Phenylalanine, tyrosine and tryptophan biosynthesis